Organism: Urocitellus parryii. Proteins placed by automatic annotation (unreviewed entries).

Other members. Genes: PHKB (A0A8D2H2X5), PHKA1 (A0A8D2HSR1), PHKA2 (A0A8D2I0K5)

Pathway: glycogen metabolism (glycan biosynthesis) in Urocitellus parryii.
